Nitrogen metabolism - Fervidobacterium nodosum
KEGG pathway fno00910
Organism: Fervidobacterium nodosum (Prokaryotes > Bacteria > Thermotogota > Fervidobacterium)
The steps and any description are KEGG's general ones. This genome's genes are matched to them by orthology.
Class: Metabolism > Energy metabolism

Reactions
* Carbamoyl phosphate => Carbamate. ATP + Carbamate <=> ADP + Carbamoyl phosphate (R01395, EC 2.7.2.2). Catalysed by carbamate kinase: Fnod_1788.
* Ammonia => L-Glutamine. ATP + L-Glutamate + Ammonia <=> ADP + Orthophosphate + L-Glutamine (R00253, EC 6.3.1.2). Catalysed by glutamine synthetase: Fnod_0261, Fnod_1449.
* L-Glutamate <=> Ammonia. L-Glutamate + NAD+ + H2O <=> 2-Oxoglutarate + Ammonia + NADH + H+ (R00243, EC 1.4.1.3). Catalysed by glutamate dehydrogenase (NAD(P)+): Fnod_1064.
* L-Glutamate <=> Ammonia. L-Glutamate + NADP+ + H2O <=> 2-Oxoglutarate + Ammonia + NADPH + H+ (R00248, EC 1.4.1.13, 1.4.1.3). Catalysed by glutamate dehydrogenase (NAD(P)+): Fnod_1064; glutamate synthase (NADPH) small chain: Fnod_1736.
* L-Glutamine => L-Glutamate. 2 L-Glutamate + NADP+ <=> L-Glutamine + 2-Oxoglutarate + NADPH + H+ (R00114, EC 1.4.1.13). Catalysed by glutamate synthase (NADPH) small chain: Fnod_1736.
* Hydroxylamine => Ammonia. Ammonia + NAD+ + H2O <=> Hydroxylamine + NADH + H+ (R00143, EC 1.7.99.1). Catalysed by hydroxylamine reductase: Fnod_1302.
